Oxidative Phosphorylation in Luteimonas mephitis DSM 12574
Subsystem of EMBL GEMs Luteimonas mephitis DSM 12574, a genome-scale metabolic model of Luteimonas mephitis DSM 12574. It holds 11 reactions and 28 genes.
The model file names no subsystems; reactions are grouped by the subsystem or pathway that their identifiers have in BiGG, VMH, KEGG or MetaCyc, so a group may be only a fragment of its pathway.

1. ATP synthase (four protons for one ATP) (periplasm), EC 3.6.3.14
   ADP [cytosol] + Phosphate [cytosol] + 4 H+ [periplasm] -> ATP [cytosol] + 3 H+ [cytosol] + H2O [cytosol]
   Genes: WP_027079743.1 and WP_027079744.1 and WP_027079745.1 and WP_027079746.1 and WP_027079747.1 and WP_027079749.1 and WP_036135098.1 and WP_051176138.1

2. Cytochrome oxidase bd (ubiquinol-8: 2 protons) (periplasm)
   2 H+ [cytosol] + 0.5 O2 [cytosol] + Ubiquinol-8 [cytosol] -> H2O [cytosol] + Ubiquinone-8 [cytosol] + 2 H+ [periplasm]
   Genes: WP_027081144.1 and WP_084500198.1

3. Glucose dehydrogenase (ubiquinone-8 as acceptor) (periplasm)
   Ubiquinone-8 [cytosol] + D-Glucose [periplasm] + H2O [periplasm] -> Ubiquinol-8 [cytosol] + D-Gluconate [periplasm] + H+ [periplasm]
   Genes: WP_084500269.1

4. L-Lactate dehydrogenase (ubiquinone), EC 1.1.2.3
   L-Lactate + Ubiquinone-8 -> Pyruvate + Ubiquinol-8  (cytosol)

5. NADH dehydrogenase (menaquinone-8 & 0 protons)
   H+ + Menaquinone 8 + NADH -> Menaquinol 8 + NAD+  (cytosol)
   Genes: WP_027080560.1

6. NADH dehydrogenase (ubiquinone-8 )
   H+ + NADH + Ubiquinone-8 -> NAD+ + Ubiquinol-8  (cytosol)
   Genes: WP_027081128.1

7. NADPH Quinone Reductase (Menaquinone-8)
   H+ + Menaquinone 8 + NADPH -> Menaquinol 8 + NADP+  (cytosol)
   Genes: WP_027080560.1

8. NAD transhydrogenase, EC 1.6.1.3
   NAD+ + NADPH -> NADH + NADP+  (cytosol)
   Genes: WP_027080680.1 and WP_027080681.1 and WP_027080685.1

9. Thioredoxin reductase (NADPH), EC 1.8.1.9
   H+ + NADPH + Oxidized thioredoxin -> NADP+ + Reduced thioredoxin  (cytosol)
   Genes: WP_027079142.1 or WP_027080047.1 or WP_027080693.1 or WP_027081446.1 or (WP_027080047.1 and WP_027081137.1) or (WP_027080047.1 and WP_027081446.1)

10. CYO1b
   0.5 O2 + 2 Ferrocytochrome c C42H53FeN8O6S2 -> H2O + 2 Ferricytochrome c  (cytosol)
   Genes: WP_027081098.1 and WP_027081100.1 and WP_051176422.1 and WP_084500182.1

11. CYO1 KT
   2 H+ [cytosol] + Ubiquinol-8 [cytosol] + 2 Ferricytochrome c [cytosol] -> Ubiquinone-8 [cytosol] + 2 H+ [periplasm] + 2 Ferrocytochrome c C42H53FeN8O6S2 [cytosol]
   Genes: WP_027079361.1 and WP_027079362.1 and WP_027079363.1

Genes: WP_027079743.1, WP_027079744.1, WP_027079745.1, WP_027079746.1, WP_027079747.1, WP_027079749.1, WP_036135098.1, WP_051176138.1, WP_027081098.1, WP_027081100.1, WP_051176422.1, WP_084500182.1, WP_027079361.1, WP_027079362.1, WP_027079363.1, WP_027081144.1, WP_084500198.1, WP_084500269.1, WP_027080560.1, WP_027081128.1, WP_027080680.1, WP_027080681.1, WP_027080685.1, WP_027079142.1, WP_027080047.1, WP_027080693.1, WP_027081446.1, WP_027081137.1